Organism: Alicyclobacillus sacchari. Proteins placed by automatic annotation (unreviewed entries).

Other members. Genes: C7445_10632 (A0A4R8LMQ1)

Pathway: phosphatidylethanolamine biosynthesis (phospholipid metabolism) in Alicyclobacillus sacchari.
